Pyridoxine 5'-phosphate biosynthesis in Hoylesella shahii DSM 15611 = JCM 12083

Class: Cofactor biosynthesis. Proteins placed by automatic annotation (unreviewed entries).

Sub-pathway: pyridoxine 5'-phosphate from D-erythrose 4-phosphate
Step 3 of 5: phosphoserine transaminase (EC 2.6.1.52). Genes: serC (EJ73_01769, A0A318HS83)
  O-phospho-L-serine + 2-oxoglutarate = 3-phosphooxypyruvate + L-glutamate [RHEA:14329]
  4-(phosphooxy)-L-threonine + 2-oxoglutarate = (R)-3-hydroxy-2-oxo-4-phosphooxybutanoate + L-glutamate [RHEA:16573]
